Ubiquinone and other terpenoid-quinone biosynthesis in unclassified Ruminococcaceae (metagenomic species pangenome msp_0400)
Subsystem of Gut microbiome atlas model msp_0400, a genome-scale metabolic model of unclassified Ruminococcaceae (metagenomic species pangenome msp_0400). It holds 11 reactions.
The model file names no subsystems; reactions are grouped by the subsystem or pathway that their identifiers have in BiGG, VMH, KEGG or MetaCyc, so a group may be only a fragment of its pathway.

- 2-Oxoglutarate + L-Tyrosine ⇌ L-Glutamate + p-hydroxyphenylpyruvate in the cytosol. L-Tyrosine:2-oxoglutarate aminotransferase (EC 2.6.1.1, 2.6.1.1, 2.6.1.9, 2.6.1.5, 2.6.1.57, 2.6.1.9), no gene assigned.
- Chorismate ⇌ Isochorismate in the cytosol. Chorismate hydroxymutase (EC 5.4.4.2, 5.4.99.6), no gene assigned.
- 2-Oxoglutarate + H+ + Isochorismate → CO2 + 2-Succinyl-5-enolpyruvyl-6-hydroxy-3-cyclohexene-1-carboxylate in the cytosol. 2-succinyl-5-enolpyruvyl-6-hydroxy-3-cyclohexene-1-carboxylate (EC 2.2.1.9), no gene assigned.
- 2-Succinyl-5-enolpyruvyl-6-hydroxy-3-cyclohexene-1-carboxylate → Pyruvate + SHCHC in the cytosol. 2-succinyl-6-hydroxy-2,4-cyclohexadiene-1-carboxylate synthase (EC 4.2.99.20), no gene assigned.
- S-Adenosyl-L-methionine + 2-Octaprenyl-6-hydroxyphenol → S-Adenosyl-homocysteine + H+ + 2-Octaprenyl-6-methoxyphenol in the cytosol. 2-octaprenyl-6-hydroxyphenol methylase (EC 2.1.1.64), no gene assigned.
- S-Adenosyl-L-methionine + 2-Octaprenyl-3-methyl-5-hydroxy-6-methoxy-1,4-benzoquinone ⇌ S-Adenosyl-homocysteine + Ubiquinone-8 in the cytosol. 3-demethylubiquinone-9 3-o-methyltransferase (EC 2.1.1.64), no gene assigned.
- S-Adenosyl-L-methionine + 3-Polyprenylcatechol ⇌ S-Adenosyl-homocysteine + 2-Polyprenyl-6-methoxyphenol in the cytosol. S-adenosyl-L-methionine:3-polyprenylcatechol 1-O-methyltransferase (EC 2.1.1.-), no gene assigned.
- S-Adenosyl-L-methionine + 2-Octaprenyl-6-methoxy-1,4-benzoquinone → S-Adenosyl-homocysteine + H+ + 2-Octaprenyl-3-methyl-6-methoxy-1,4-benzoquinone in the cytosol. rxn03397 (EC 2.1.1.-), no gene assigned.
- S-Adenosyl-L-methionine + Demethylphylloquinone → S-Adenosyl-homocysteine + H+ + Vitamin K1 in the cytosol. rxn04674 (EC 2.1.1.-), no gene assigned.
- S-Adenosyl-L-methionine + H+ + 2dmmq7 → S-Adenosyl-homocysteine + mql7 in the cytosol. s-adenosylmethione:2-demethylmenaquinol methyltransferase (EC 2.1.1.-), no gene assigned.
- S-Adenosyl-L-methionine + 2-Methyl-6-phytylquinol → S-Adenosyl-homocysteine + H+ + 2,3-Dimethyl-5-phytylquinol in the cytosol. rxn07332 (EC 2.1.1.-, 2.1.1.295), no gene assigned.